DTDP-L-rhamnose biosynthesis in Rhizobium azibense

Class: Carbohydrate biosynthesis. Proteins placed by automatic annotation (unreviewed entries).

Member: dTDP-4-dehydrorhamnose 3,5-epimerase (EC 5.1.3.13). Genes: EV130_112170 (A0A4R3QGW8), EV130_106168 (A0A4R3R0T5)
  dTDP-4-dehydro-6-deoxy-alpha-D-glucose = dTDP-4-dehydro-beta-L-rhamnose [RHEA:16969]
Member: dTDP-4-dehydrorhamnose reductase (EC 1.1.1.133). Genes: EV130_112172 (A0A4R3QGB6)
  dTDP-beta-L-rhamnose + NADP(+) = dTDP-4-dehydro-beta-L-rhamnose + NADPH + H(+) [RHEA:21796]
